Tetrahydrofolate biosynthesis in Paenibacillus mucilaginosus 3016

Class: Cofactor biosynthesis. Proteins placed by automatic annotation (unreviewed entries).

Sub-pathway: 2-amino-4-hydroxy-6-hydroxymethyl-7,8-dihydropteridine diphosphate from 7,8-dihydroneopterin triphosphate
Step 3 of 4: dihydroneopterin aldolase (EC 4.1.2.25). Genes: PM3016_7109 (H6NSD8)
  7,8-dihydroneopterin = 6-hydroxymethyl-7,8-dihydropterin + glycolaldehyde [RHEA:10540]
Step 4 of 4: 2-amino-4-hydroxy-6-hydroxymethyldihydropteridine diphosphokinase (EC 2.7.6.3). Genes: PM3016_7108 (H6NSD7)
  6-hydroxymethyl-7,8-dihydropterin + ATP = (7,8-dihydropterin-6-yl)methyl diphosphate + AMP + H(+) [RHEA:11412]

Sub-pathway: 7,8-dihydrofolate from 2-amino-4-hydroxy-6-hydroxymethyl-7,8-dihydropteridine diphosphate and 4-aminobenzoate
Step 1 of 2: dihydropteroate synthase (EC 2.5.1.15). Genes: PM3016_7110 (H6NSD9)
  (7,8-dihydropterin-6-yl)methyl diphosphate + 4-aminobenzoate = 7,8-dihydropteroate + diphosphate [RHEA:19949]

Sub-pathway: 5,6,7,8-tetrahydrofolate from 7,8-dihydrofolate
Step 1 of 1: dihydrofolate reductase (EC 1.5.1.3). Genes: PM3016_849 (H6N951)
  (6S)-5,6,7,8-tetrahydrofolate + NADP(+) = 7,8-dihydrofolate + NADPH + H(+) [RHEA:15009]
